EMBL GEMs Paracoccus solventivorans DSM 6637: Tyrosine, Tryptophan, and Phenylalanine Metabolism
Organism: Paracoccus solventivorans DSM 6637
19 reactions and 23 genes.
The model file names no subsystems; reactions are grouped by the subsystem or pathway that their identifiers have in BiGG, VMH, KEGG or MetaCyc, so a group may be only a fragment of its pathway.

1. 3-deoxy-D-arabino-heptulosonate 7-phosphate synthetase, EC 2.5.1.54
   D-Erythrose 4-phosphate + H2O + Phosphoenolpyruvate → 2-Dehydro-3-deoxy-D-arabino-heptonate 7-phosphate + Phosphate  (cytosol)
   Genes: WP_073063717.1

2. 3-dehydroquinate synthase, EC 4.2.3.4
   2-Dehydro-3-deoxy-D-arabino-heptonate 7-phosphate → 3-Dehydroquinate + Phosphate  (cytosol)
   Genes: WP_073066266.1

3. 3-dehydroquinate dehydratase, irreversible, EC 4.2.1.10
   3-Dehydroquinate → 3-Dehydroshikimate + H2O  (cytosol)
   Genes: WP_073062559.1

4. Shikimate dehydrogenase, EC 1.1.1.282
   3-Dehydroshikimate + H+ + NADPH ⇌ NADP+ + Shikimate  (cytosol)
   Genes: WP_073065135.1

5. Shikimate kinase, EC 2.7.1.71
   ATP + Shikimate → ADP + H+ + Shikimate 5-phosphate  (cytosol)
   Genes: WP_073066270.1

6. 3-phosphoshikimate 1-carboxyvinyltransferase, EC 2.5.1.19
   Phosphoenolpyruvate + Shikimate 5-phosphate ⇌ 5-O-(1-Carboxyvinyl)-3-phosphoshikimate + Phosphate  (cytosol)
   Genes: WP_073062467.1

7. Chorismate synthase, EC 4.2.3.5
   5-O-(1-Carboxyvinyl)-3-phosphoshikimate → Chorismate + Phosphate  (cytosol)
   Genes: WP_073064529.1

8. Anthranilate synthase, EC 4.1.3.27
   Chorismate + L-Glutamine → Anthranilate + L-Glutamate + H+ + Pyruvate  (cytosol)
   Genes: WP_073062634.1 and WP_084731951.1

9. Anthranilate phosphoribosyltransferase, EC 2.4.2.18
   Anthranilate + 5-Phospho-alpha-D-ribose 1-diphosphate → Diphosphate + N-(5-Phospho-D-ribosyl)anthranilate  (cytosol)
   Genes: WP_073062619.1

10. Phosphoribosylanthranilate isomerase (irreversible), EC 5.3.1.24
   N-(5-Phospho-D-ribosyl)anthranilate → 1-(2-Carboxyphenylamino)-1-deoxy-D-ribulose 5-phosphate  (cytosol)
   Genes: WP_073062729.1

11. Indole-3-glycerol-phosphate synthase, EC 4.1.1.48
   1-(2-Carboxyphenylamino)-1-deoxy-D-ribulose 5-phosphate + H+ → C'-(3-Indolyl)-glycerol 3-phosphate + CO2 + H2O  (cytosol)
   Genes: WP_073062613.1

12. Tryptophan synthase (indoleglycerol phosphate), EC 4.2.1.20
   C'-(3-Indolyl)-glycerol 3-phosphate + L-Serine → Glyceraldehyde 3-phosphate + H2O + L-Tryptophan  (cytosol)
   Genes: WP_073062734.1 and WP_073062968.1

13. Tryptophan synthase (indoleglycerol phosphate), EC 4.2.1.20
   C'-(3-Indolyl)-glycerol 3-phosphate → Glyceraldehyde 3-phosphate + Indole  (cytosol)
   Genes: WP_073062968.1

14. Tryptophan synthase (indole), EC 4.2.1.20
   Indole + L-Serine → H2O + L-Tryptophan  (cytosol)
   Genes: WP_073062734.1

15. Phenylalanine transaminase, EC 2.6.1.9
   2-Oxoglutarate + L-Phenylalanine ⇌ L-Glutamate + Phenylpyruvate  (cytosol)
   Genes: WP_073062626.1 or WP_073063915.1 or WP_073064186.1 or WP_073067433.1 or WP_073067898.1 or WP_073068051.1

16. Tyrosine transaminase, EC 2.6.1.1, 2.6.1.5, 2.6.1.57
   2-Oxoglutarate + L-Tyrosine ⇌ 3-(4-Hydroxyphenyl)pyruvate + L-Glutamate  (cytosol)
   Genes: WP_073062626.1 or WP_073064186.1 or WP_073067433.1 or WP_073068051.1

17. Chorismate mutase, EC 5.4.99.5
   Chorismate → Prephenate  (cytosol)
   Genes: WP_073067138.1

18. Prephenate dehydrogenase, EC 1.3.1.12
   NAD+ + Prephenate → 3-(4-Hydroxyphenyl)pyruvate + CO2 + NADH  (cytosol)
   Genes: WP_073062467.1 or WP_073064737.1 or WP_073067138.1

19. Prephenate dehydratase, EC 4.2.1.91
   H+ + Prephenate → CO2 + H2O + Phenylpyruvate  (cytosol)
   Genes: WP_073066100.1

Genes: WP_073062619.1, WP_073062634.1, WP_084731951.1, WP_073067138.1, WP_073064529.1, WP_073063717.1, WP_073066266.1, WP_073062559.1, WP_073062613.1, WP_073062626.1, WP_073063915.1, WP_073064186.1, WP_073067433.1, WP_073067898.1, WP_073068051.1, WP_073062467.1, WP_073064737.1, WP_073066100.1, WP_073062729.1, WP_073065135.1, WP_073066270.1, WP_073062734.1, WP_073062968.1